RNF17
Organism: Homo sapiens
Evidence: text mining, prediction, high-throughput screens or automatic expansion of pathway diagrams; not curated as such by hand
Identifier: Q9BXT8
Protein name: RING finger protein 17

Text-mined or predicted regulation:
- Transcription factors without a cited paper, each regulates transcription of RNF17: CTCF, FOXA1, FOXP1, STAT1, TFAP2C, TP53 [PAZAR, DoRothEA confidence D]